Pyridoxal 5'-phosphate biosynthesis in Corynebacterium lowii

Class: Cofactor biosynthesis. Proteins placed by automatic annotation (unreviewed entries).

Member: pyridoxal 5'-phosphate synthase (glutamine hydrolyzing) (EC 4.3.3.6). Genes: pdxS (Clow_02001, A0A0Q0UAG4)
  aldehydo-D-ribose 5-phosphate + D-glyceraldehyde 3-phosphate + L-glutamine = pyridoxal 5'-phosphate + L-glutamate + phosphate + 3 H2O + H(+) [RHEA:31507]
